Organism: Salix dunnii. Proteins placed by automatic annotation (unreviewed entries).

Member: glycine hydroxymethyltransferase (EC 2.1.2.1). Genes: SADUNF_Sadunf17G0056400 (A0A835J537), SADUNF_Sadunf16G0198500 (A0A835JAN2), SADUNF_Sadunf08G0000800 (A0A835JRZ9), SADUNF_Sadunf05G0122600 (A0A835N3N4), SADUNF_Sadunf02G0075600 (A0A835N6M7), SADUNF_Sadunf01G0173100 (A0A835NBX7), SADUNF_Sadunf02G0091500 (A0A835TH67)
  (6R)-5,10-methylene-5,6,7,8-tetrahydrofolate + glycine + H2O = (6S)-5,6,7,8-tetrahydrofolate + L-serine [RHEA:15481]
Member: methylenetetrahydrofolate reductase (NADH) (EC 1.5.1.54); methylenetetrahydrofolate reductase [NAD(P)H] (EC 1.5.1.20). Genes: SADUNF_Sadunf17G0005800 (A0A835MGU7)
  (6S)-5-methyl-5,6,7,8-tetrahydrofolate + NAD(+) = (6R)-5,10-methylene-5,6,7,8-tetrahydrofolate + NADH + H(+) [RHEA:19821]
Other members. Genes: SADUNF_Sadunf03G0162900 (A0A835N581)

Pathway: tetrahydrofolate interconversion (one-carbon metabolism) in Salix dunnii.
